Organism: Mus musculus (translated from human by orthology)
Evidence: text mining, prediction, high-throughput screens or automatic expansion of pathway diagrams; not curated as such by hand

Text-mined or predicted regulation:
- Transcription factors without a cited paper, each regulates transcription of [this gene product]: Egr1, Foxa1, Gata3, Hnf4a [PAZAR, DoRothEA confidence D]

Target: Spred3
Identifier: A0A0R4J0K0